Organism: Setaria viridis
Source: MapMan bin assignment (PLAZA 5.0)

Genes assigned to this bin (2):
- LOC117835951 (SNF2 domain-containing protein CLASSY 1)
- LOC117843678 (SNF2 domain-containing protein CLASSY 1)

MapMan bin: Chromatin organisation > DNA methylation > RNA-directed DNA methylation (RdDM) pathway > RDR2-polymerase accessory protein (CLSY1/2)
Identifier: 12.5.1.10
Parent bin: Chromatin organisation > DNA methylation > RNA-directed DNA methylation (RdDM) pathway
